Methylglyoxal degradation in Vreelandella arcis

Class: Secondary metabolite metabolism. Proteins placed by automatic annotation (unreviewed entries).

Sub-pathway: (R)-lactate from methylglyoxal
Step 1 of 2: lactoylglutathione lyase (EC 4.4.1.5). Genes: SAMN04487951_104175 (A0A1H0AMX8)
  (R)-S-lactoylglutathione = methylglyoxal + glutathione [RHEA:19069]
Step 2 of 2: hydroxyacylglutathione hydrolase (EC 3.1.2.6). Genes: gloB (SAMN04487951_102320, A0A1G9YTH4)
  an S-(2-hydroxyacyl)glutathione + H2O = a 2-hydroxy carboxylate + glutathione + H(+) [RHEA:21864]
